Methanosarcina mazei Tuc01
==========================

Carbohydrate-active enzymes of this genome, by CAZy family (locus or protein name [GenBank protein]).
Taxonomy ID: 1236903
Lineage: cellular organisms; Archaea; Methanobacteriati; Methanobacteriota; Stenosarchaea group; Methanomicrobia; Methanosarcinales; Methanosarcinaceae; Methanosarcina; Methanosarcina mazei
Glycoside Hydrolases (GH) in 6 proteins; GlycosylTransferases (GT) in 34 proteins

GH15
  MmTuc01_0889 [AGF96291.1]
  MmTuc01_2284 (probable fragment) [AGF97602.1]
GH57
  MmTuc01_0886 [AGF96288.1]
  MmTuc01_0887 [AGF96289.1]
GH130
  MmTuc01_2818 [AGF98100.1]
  MmTuc01_3026 [AGF98295.1]
GT2
  MmTuc01_2278 [AGF97596.1]
  MmTuc01_1189 [AGF96576.1]
  MmTuc01_1174 [AGF96563.1]
  MmTuc01_1733 [AGF97085.1]
  MmTuc01_1197 [AGF96584.1]
  MmTuc01_1187 [AGF96574.1]
  MmTuc01_1226 [AGF96613.1]
  MmTuc01_1051 [AGF96446.1]
  MmTuc01_1165 [AGF96554.1]
  MmTuc01_1188 (fragment) [AGF96575.1]
  MmTuc01_1225 (fragment) [AGF96612.1]
  MmTuc01_1714 [AGF97066.1]
  MmTuc01_2273 [AGF97591.1]
  MmTuc01_2280 [AGF97598.1]
  MmTuc01_3317 (fragment) [AGF98571.1]
GT4
  MmTuc01_3027 [AGF98296.1]
  MmTuc01_2279 [AGF97597.1]
  MmTuc01_2274 [AGF97592.1]
  MmTuc01_1173 [AGF96562.1]
  MmTuc01_0664 [AGF96077.1]
  MmTuc01_1191 [AGF96578.1]
  MmTuc01_1185 [AGF96572.1]
  MmTuc01_0593 (fragment) [AGF96011.1]
  MmTuc01_0665 [AGF96078.1]
  MmTuc01_1186 [AGF96573.1]
  MmTuc01_1190 [AGF96577.1]
  MmTuc01_1224 (fragment) [AGF96611.1]
  MmTuc01_1718 (probable fragment) [AGF97070.1]
  MmTuc01_2026 [AGF97358.1]
  MmTuc01_3025 (fragment) [AGF98294.1]
GT35
  MmTuc01_3200 (fragment) [AGF98457.1]
GT66
  MmTuc01_0661 [AGF96076.1]
  MmTuc01_2261 (fragment) [AGF97583.1]
GTnc
  MmTuc01_1713 [AGF97065.1]